MapMan bin: RNA processing > messenger ribonucleoparticle (mRNP) export > TREX-2 mRNP trafficking complex
Species: Hordeum vulgare
Database: MapMan bin assignment (PLAZA 5.0)
Identifier: 16.10.2
Parent bin: RNA processing > messenger ribonucleoparticle (mRNP) export
Child terms with annotated genes: RNA processing > messenger ribonucleoparticle (mRNP) export > TREX-2 mRNP trafficking complex > scaffold component GANP/SAC3 (4); RNA processing > messenger ribonucleoparticle (mRNP) export > TREX-2 mRNP trafficking complex > component PCID2/Thp1 (1); RNA processing > messenger ribonucleoparticle (mRNP) export > TREX-2 mRNP trafficking complex > centrin component CEN1/2 (2); RNA processing > messenger ribonucleoparticle (mRNP) export > TREX-2 mRNP trafficking complex > component DSS1/Sem1 (1)

RNA processing > messenger ribonucleoparticle (mRNP) export > TREX-2 mRNP trafficking complex > scaffold component GANP/SAC3 (4):
- Horvu_MOREX_1H01G460200
- Horvu_MOREX_2H01G166300
- Horvu_MOREX_3H01G537700
- Horvu_MOREX_4H01G263500

RNA processing > messenger ribonucleoparticle (mRNP) export > TREX-2 mRNP trafficking complex > component PCID2/Thp1 (1):
Horvu_MOREX_5H01G342200

RNA processing > messenger ribonucleoparticle (mRNP) export > TREX-2 mRNP trafficking complex > centrin component CEN1/2 (2):
Horvu_MOREX_7H01G675600 Horvu_MOREX_2H01G204700

RNA processing > messenger ribonucleoparticle (mRNP) export > TREX-2 mRNP trafficking complex > component DSS1/Sem1 (1):
- Horvu_MOREX_3H01G249700
